One subsystem of EMBL GEMs Paenirhodobacter enshiensis DW2 9, a genome-scale metabolic model of Paenirhodobacter enshiensis DW2 9: 13 reactions and 11 genes.
The model file names no subsystems; reactions are grouped by the subsystem or pathway that their identifiers have in BiGG, VMH, KEGG or MetaCyc, so a group may be only a fragment of its pathway.

1. Glucose 6-phosphate dehydrogenase, EC 1.1.1.49
   D-Glucose 6-phosphate + NADP+ <-> 6-phospho-D-glucono-1,5-lactone + H+ + NADPH  (cytosol)
   Genes: WP_036639478.1

2. 6-phosphogluconolactonase, EC 3.1.1.31
   6-phospho-D-glucono-1,5-lactone + H2O -> 6-Phospho-D-gluconate + H+  (cytosol)
   Genes: WP_036639480.1

3. 6-phosphogluconate dehydratase, EC 4.2.1.12
   6-Phospho-D-gluconate -> 2-Dehydro-3-deoxy-D-gluconate 6-phosphate + H2O  (cytosol)
   Genes: WP_036636478.1 or WP_036639474.1

4. 2-dehydro-3-deoxy-phosphogluconate aldolase, EC 4.1.2.55
   2-Dehydro-3-deoxy-D-gluconate 6-phosphate -> Glyceraldehyde 3-phosphate + Pyruvate  (cytosol)
   Genes: WP_036639472.1

5. Transaldolase, EC 2.2.1.2
   Glyceraldehyde 3-phosphate + Sedoheptulose 7-phosphate <-> D-Erythrose 4-phosphate + D-Fructose 6-phosphate  (cytosol)
   Genes: WP_036636015.1

6. Sedoheptulose 1,7-bisphosphate D-glyceraldehyde-3-phosphate-lyase, EC 4.1.2.13
   Sedoheptulose 1,7-bisphosphate <-> Dihydroxyacetone phosphate + D-Erythrose 4-phosphate  (cytosol)
   Genes: WP_036636123.1

7. Transketolase, EC 2.2.1.1
   D-Erythrose 4-phosphate + D-Xylulose 5-phosphate <-> D-Fructose 6-phosphate + Glyceraldehyde 3-phosphate  (cytosol)
   Genes: WP_036636610.1

8. Transketolase, EC 2.2.1.1
   Alpha-D-Ribose 5-phosphate + D-Xylulose 5-phosphate <-> Glyceraldehyde 3-phosphate + Sedoheptulose 7-phosphate  (cytosol)
   Genes: WP_036636610.1

9. Phosphofructokinase (s7p), EC 2.7.1.11
   ATP + Sedoheptulose 7-phosphate -> ADP + H+ + Sedoheptulose 1,7-bisphosphate  (cytosol)

10. Glucose 6 phosphate isomerase, EC 5.3.1.9
   D-Glucose 6-phosphate <-> Beta D glucose 6 phosphate  (cytosol)
   Genes: WP_036639483.1

11. Beta-D-Glucose-6-phosphate NADP+ 1-oxoreductase, EC 1.1.1.49
   NADP+ + Beta D glucose 6 phosphate -> 6-phospho-D-glucono-1,5-lactone + H+ + NADPH  (cytosol)
   Genes: WP_036639478.1

12. Ribose-5-phosphate isomerase, EC 5.3.1.6
   Alpha-D-Ribose 5-phosphate <-> D-Ribulose 5-phosphate  (cytosol)
   Genes: WP_036640317.1

13. Ribulose 5-phosphate 3-epimerase, EC 5.1.3.1
   D-Ribulose 5-phosphate <-> D-Xylulose 5-phosphate  (cytosol)
   Genes: WP_036636809.1

Subsystem: Pentose phosphate pathway